L-arginine biosynthesis in Enterococcus casseliflavus EC20

Class: Amino-acid biosynthesis. Proteins placed by automatic annotation (unreviewed entries).

Sub-pathway: N(2)-acetyl-L-ornithine from L-glutamate
Step 1 of 4: amino-acid N-acetyltransferase (EC 2.3.1.1); glutamate N-acetyltransferase (EC 2.3.1.35). Genes: argJ (ECBG_01521, C9A9U1)
  L-glutamate + acetyl-CoA = N-acetyl-L-glutamate + CoA + H(+) [RHEA:24292]
  N(2)-acetyl-L-ornithine + L-glutamate = N-acetyl-L-glutamate + L-ornithine [RHEA:15349]
Step 2 of 4: acetylglutamate kinase (EC 2.7.2.8). Genes: argB (ECBG_01522, C9A9U2)
  N-acetyl-L-glutamate + ATP = N-acetyl-L-glutamyl 5-phosphate + ADP [RHEA:14629]
Step 3 of 4: N-acetyl-gamma-glutamyl-phosphate reductase (EC 1.2.1.38). Genes: argC (ECBG_01520, C9A9U0)
  N-acetyl-L-glutamate 5-semialdehyde + phosphate + NADP(+) = N-acetyl-L-glutamyl 5-phosphate + NADPH + H(+) [RHEA:21588]
Step 4 of 4: acetylornithine transaminase (EC 2.6.1.11). Genes: argD (ECBG_01519, C9A9T9)
  N(2)-acetyl-L-ornithine + 2-oxoglutarate = N-acetyl-L-glutamate 5-semialdehyde + L-glutamate [RHEA:18049]

Sub-pathway: carbamoyl phosphate from bicarbonate
Step 1 of 1: carbamoyl-phosphate synthase (glutamine-hydrolyzing) (EC 6.3.5.5). Genes: carA (ECBG_00991, C9A8B1)
  hydrogencarbonate + L-glutamine + 2 ATP + H2O = carbamoyl phosphate + L-glutamate + 2 ADP + phosphate + 2 H(+) [RHEA:18633]
  L-glutamine + H2O = L-glutamate + NH4(+) [RHEA:15889]
Step 1 of 1: carbamoyl-phosphate synthase (glutamine-hydrolyzing) (EC 6.3.5.5); carbamoyl-phosphate synthase (ammonia) (EC 6.3.4.16). Genes: carB (ECBG_00990, C9A8B0)
  hydrogencarbonate + L-glutamine + 2 ATP + H2O = carbamoyl phosphate + L-glutamate + 2 ADP + phosphate + 2 H(+) [RHEA:18633]
  hydrogencarbonate + NH4(+) + 2 ATP = carbamoyl phosphate + 2 ADP + phosphate + 2 H(+) [RHEA:18029]

Sub-pathway: L-arginine from L-ornithine and carbamoyl phosphate
Step 2 of 3: argininosuccinate synthase (EC 6.3.4.5). Genes: argG (ECBG_03014, C9ACY6)
  L-citrulline + L-aspartate + ATP = 2-(N(omega)-L-arginino)succinate + AMP + diphosphate + H(+) [RHEA:10932]
Step 3 of 3: argininosuccinate lyase (EC 4.3.2.1). Genes: argH (ECBG_03013, C9ACY5)
  2-(N(omega)-L-arginino)succinate = fumarate + L-arginine [RHEA:24020]

Not placed at a step:
Other members. Genes: argR (ECBG_01866, C9A4D1), argR (ECBG_00655, C9A7C5), argR (ECBG_03146, C9ADB8)
